Lysine degradation in Pseudomonas veronii 1YdBTEX2
Subsystem of Pseudomonas_veronii_1YdBTEX2_SEED_model (auz107/DS_Lab), a genome-scale metabolic model of Pseudomonas veronii 1YdBTEX2. It holds 11 reactions and 14 genes.
The model file names no subsystems; reactions are grouped by the subsystem or pathway that their identifiers have in BiGG, VMH, KEGG or MetaCyc, so a group may be only a fragment of its pathway.

1. Butanoyl-CoA:(acceptor) 2,3-oxidoreductase (rxn00868_c0), EC 1.3.99.2
   H+ + Crotonyl-CoA + NADH => NAD + Butyryl-CoA  (cytosol_0)
   Genes: kb|g.31903.CDS.2501 or kb|g.31903.CDS.2487 or kb|g.31903.CDS.2458 or kb|g.31903.CDS.1411 or kb|g.31903.CDS.2483

2. L-Lysine:oxygen 2-oxidoreductase (decarboxylating) (rxn00312_c0), EC 1.13.12.2
   L-Lysine + O2 => H2O + CO2 + 5-Aminopentanamide  (cytosol_0)
   Genes: kb|g.31903.CDS.3856

3. 5-Aminopentanamide amidohydrolase (rxn01630_c0), EC 3.5.1.30
   H2O + 5-Aminopentanamide => NH3 + 5-Aminopentanoate  (cytosol_0)
   Genes: kb|g.31903.CDS.2976

4. 5-Aminopentanoate:2-oxoglutarate aminotransferase (rxn01631_c0), EC 2.6.1.48
   5-Aminopentanoate + 2-Oxoglutarate <=> L-Glutamate + 5-Oxopentanoate  (cytosol_0)
   Genes: kb|g.31903.CDS.4063

5. glutarate-semialdehyde:NAD+ oxidoreductase (rxn01729_c0), EC 1.2.1.20
   H2O + NAD + 5-Oxopentanoate => 2 H+ + Glutarate + NADH  (cytosol_0)
   Genes: kb|g.31903.CDS.4079

6. L-Pipecolate:NAD+ 2-oxidoreductase (rxn01578_c0), EC 1.5.1.21
   L-Pipecolate + NAD <=> delta1-Piperideine-2-carboxylate + H+ + NADH  (cytosol_0)
   Genes: kb|g.31903.CDS.4468

7. L-Pipecolate:NADP+ 2-oxidoreductase (rxn01579_c0), EC 1.5.1.21
   L-Pipecolate + NADP <=> delta1-Piperideine-2-carboxylate + H+ + NADPH  (cytosol_0)
   Genes: kb|g.31903.CDS.4468

8. L-Lysine carboxy-lyase (rxn00322_c0), EC 4.1.1.18
   H+ + L-Lysine => CO2 + Cadaverine  (cytosol_0)
   Genes: kb|g.31903.CDS.1873 or kb|g.31903.CDS.2268

9. L-Pipecolate:oxygen 1,6-oxidoreductase (rxn01580_c0), EC 1.5.3.7
   L-Pipecolate + O2 => delta1-Piperideine-6-L-carboxylate + H2O2  (cytosol_0)
   Genes: kb|g.31903.CDS.5359

10. L-Pipecolate:(acceptor) 1,6-oxidoreductase (rxn01581_c0), EC 1.5.99.3
   L-Pipecolate + FAD <=> delta1-Piperideine-6-L-carboxylate + FADH2  (cytosol_0)
   Genes: kb|g.31903.CDS.5188

11. 6-Amino-2-oxohexanoate cyclation (rxn02916_c0)
   2-Oxo-6-aminocaproate => delta1-Piperideine-2-carboxylate + H+ + H2O  (cytosol_0)
   Genes: unknown gene